Phenylpropanoid biosynthesis in Megasphaera lornae
Subsystem of 1000568.3 (emmamglass/ProbioticsAndWomensHealth), a genome-scale metabolic model of Megasphaera lornae. It holds 3 reactions and 2 genes.
The model file names no subsystems; reactions are grouped by the subsystem or pathway that their identifiers have in BiGG, VMH, KEGG or MetaCyc, so a group may be only a fragment of its pathway.
Identifiers like bce:BC4378 are KEGG genes, often of other species, which seem to stand in for this genome's matching genes.

1. S-Adenosyl-L-Methionine:Caffeoyl-Coa 3-O-Methyltransferase, EC 2.1.1.104
   5-Hydroxyferuloyl-CoA + S-Adenosyl-L-methionine <-> Sinapoyl-CoA + S-Adenosyl-homocysteine + H+  (cytosol)
   Genes: bce:BC4378

2. phenylacrylic acid decarboxylase, EC 4.1.1.-
   4-Coumarate + H+ -> 4-Vinylphenol + CO2  (cytosol)
   Genes: din:Selin_2041

3. rxn02415, EC 4.1.1.-
   Caffeate + H+ -> 3,4-Dihydroxystyrene + CO2  (cytosol)
   Genes: din:Selin_2041

Genes: bce:BC4378, din:Selin_2041